Protein translocation > nucleus
Oryza alta, MapMan bin assignment (PLAZA 5.0)

Identifier: 23.5
Parent bin: Protein translocation
Child terms with annotated genes: Protein translocation > nucleus > nucleocytoplasmic transport (147)

Protein translocation > nucleus > nucleocytoplasmic transport (147):
- GWHGAZTO000727
- GWHGAZTO001258
- GWHGAZTO001261
- GWHGAZTO001262
- GWHGAZTO001277
- GWHGAZTO001634
- GWHGAZTO001943
- GWHGAZTO001944
- GWHGAZTO002487
- GWHGAZTO002603
- GWHGAZTO002773
- GWHGAZTO003794
- GWHGAZTO003889
- GWHGAZTO004010
- GWHGAZTO005017
- GWHGAZTO005413
- GWHGAZTO006050
- GWHGAZTO006635
- GWHGAZTO006645
- GWHGAZTO006646
- GWHGAZTO006647
- GWHGAZTO007694
- GWHGAZTO008999
- GWHGAZTO009006
- GWHGAZTO010300
- GWHGAZTO012890
- GWHGAZTO013171
- GWHGAZTO013537
- GWHGAZTO013847
- GWHGAZTO014818
- GWHGAZTO015519
- GWHGAZTO016529
- GWHGAZTO017052
- GWHGAZTO018446
- GWHGAZTO020131
- GWHGAZTO020712
- GWHGAZTO021005
- GWHGAZTO022356
- GWHGAZTO022869
- GWHGAZTO023209
- GWHGAZTO023517
- GWHGAZTO023521
- GWHGAZTO023533
- GWHGAZTO024016
- GWHGAZTO026167
- GWHGAZTO026578
- GWHGAZTO026852
- GWHGAZTO027040
- GWHGAZTO027691
- GWHGAZTO028972
- GWHGAZTO031333
- GWHGAZTO032267
- GWHGAZTO032826
- GWHGAZTO034284
- GWHGAZTO034300
- GWHGAZTO034312
- GWHGAZTO035764
- GWHGAZTO035987
- GWHGAZTO036320
- GWHGAZTO037992
- GWHGAZTO037993
- GWHGAZTO038235
- GWHGAZTO039522
- GWHGAZTO040104
- GWHGAZTO040301
- GWHGAZTO040436
- GWHGAZTO040745
- GWHGAZTO041148
- GWHGAZTO043166
- GWHGAZTO043284
- GWHGAZTO044699
- GWHGAZTO045001
- GWHGAZTO045002
- GWHGAZTO046236
- GWHGAZTO046932
- GWHGAZTO047473
- GWHGAZTO049488
- GWHGAZTO051708
- GWHGAZTO052779
- GWHGAZTO053715
- GWHGAZTO054083
- GWHGAZTO054238
- GWHGAZTO054468
- GWHGAZTO054910
- GWHGAZTO055048
- GWHGAZTO055178
- GWHGAZTO056154
- GWHGAZTO056236
- GWHGAZTO056347
- GWHGAZTO057339
- GWHGAZTO057771
- GWHGAZTO058353
- GWHGAZTO058959
- GWHGAZTO059885
- GWHGAZTO061346
- GWHGAZTO061351
- GWHGAZTO062515
- GWHGAZTO064094
- GWHGAZTO064376
- GWHGAZTO064924
- GWHGAZTO065168
- GWHGAZTO065759
- GWHGAZTO065761
- GWHGAZTO066717
- GWHGAZTO067307
- GWHGAZTO068285
- GWHGAZTO068776
- GWHGAZTO070013
- GWHGAZTO071083
- GWHGAZTO072339
- GWHGAZTO072614
- GWHGAZTO073464
- GWHGAZTO074191
- GWHGAZTO076112
- GWHGAZTO076467
- GWHGAZTO076739
- GWHGAZTO076740
- GWHGAZTO076741
- GWHGAZTO076916
- GWHGAZTO077543
- GWHGAZTO078596
- GWHGAZTO081266
- GWHGAZTO081300
- GWHGAZTO081344
- GWHGAZTO081865
- GWHGAZTO083194
- GWHGAZTO083215
- GWHGAZTO083222
- GWHGAZTO084697
- GWHGAZTO084928
- GWHGAZTO085209
- GWHGAZTO086807
- GWHGAZTO086808
- GWHGAZTO087003
- GWHGAZTO088250
- GWHGAZTO089154
- GWHGAZTO090810
- GWHGAZTO090872
- GWHGAZTO092214
- GWHGAZTO092521
- GWHGAZTO093115
- GWHGAZTO093185
- GWHGAZTO093744
- GWHGAZTO094135
- GWHGAZTO096082
- GWHGAZTO098118
- GWHGAZTO099176
